Pathway: O-Antigen nucleotide sugar biosynthesis - Aspergillus niger (black aspergilli)
KEGG pathway ang00541
Organism: Aspergillus niger (black aspergilli) (Eukaryotes > Fungi > Ascomycetes > Eurotiomycetes)
Projected from a reference pathway through KEGG orthologs, so not all of it need apply to this organism.
Only part of this genome's gene assignments is listed here.
Class: Metabolism > Glycan biosynthesis and metabolism

[Reactions]
- UDP-glucose => UDP-glucuronate. UDP-glucose + H2O + 2 NAD+ <=> UDP-glucuronate + 2 NADH + 2 H+ (R00286, EC 1.1.1.22). Catalysed by UDPglucose 6-dehydrogenase: An01g09820, An03g03480, An08g09980.
- D-Mannose 1-phosphate <=> GDP-mannose. GTP + D-Mannose 1-phosphate <=> Diphosphate + GDP-mannose (R00885, EC 2.7.7.13). Catalysed by mannose-1-phosphate guanylyltransferase: An04g04990, An11g02380.
- Ferricytochrome b5 => Ferrocytochrome b5. NADH + 2 Ferricytochrome b5 <=> NAD+ + 2 Ferrocytochrome b5 + H+ (R00100, EC 1.6.2.2). Catalysed by cytochrome-b5 reductase: An01g03570, An01g09750, An02g04860, An15g06810.
- D-Glucose 1-phosphate <=> UDP-glucose. UTP + D-Glucose 1-phosphate <=> Diphosphate + UDP-glucose (R00289, EC 2.7.7.9). Catalysed by UTP--glucose-1-phosphate uridylyltransferase: An12g00820.
- N-Acetyl-alpha-D-glucosamine 1-phosphate => UDP-N-acetyl-alpha-D-glucosamine. UTP + N-Acetyl-alpha-D-glucosamine 1-phosphate <=> Diphosphate + UDP-N-acetyl-alpha-D-glucosamine (R00416, EC 2.7.7.23). Catalysed by UDP-N-acetylglucosamine/UDP-N-acetylgalactosamine diphosphorylase: An12g00480.
